Organism: Endozoicomonas montiporae. Proteins placed by automatic annotation (unreviewed entries).

Sub-pathway: CoA from (R)-pantothenate
Step 3 of 5: phosphopantothenoylcysteine decarboxylase (EC 4.1.1.36); phosphopantothenate--cysteine ligase (CTP) (EC 6.3.2.5). Genes: coaBC (GZ77_22915, A0A081N0I2)
  N-[(R)-4-phosphopantothenoyl]-L-cysteine + H(+) = (R)-4'-phosphopantetheine + CO2 [RHEA:16793]
  (R)-4'-phosphopantothenate + L-cysteine + CTP = N-[(R)-4-phosphopantothenoyl]-L-cysteine + CMP + diphosphate + H(+) [RHEA:19397]
Step 4 of 5: pantetheine-phosphate adenylyltransferase (EC 2.7.7.3). Genes: coaD (GZ77_19195, A0A081N2F4)
  (R)-4'-phosphopantetheine + ATP + H(+) = 3'-dephospho-CoA + diphosphate [RHEA:19801]
Step 5 of 5: dephospho-CoA kinase (EC 2.7.1.24). Genes: coaE (GZ77_08710, A0A081N7L5)
  3'-dephospho-CoA + ATP = ADP + CoA + H(+) [RHEA:18245]

Pathway: coenzyme A biosynthesis (cofactor biosynthesis) in Endozoicomonas montiporae.
